A KEGG organism pathway
Organism: Mumia sp. ZJ1417 (Prokaryotes > Bacteria > Actinomycetota > Mumia)
Genes are placed on KEGG's reference pathway by orthology. The organism may not use every step.

Reactions
Acetyl-CoA => Malonyl-CoA. ATP + Acetyl-CoA + HCO3- <=> ADP + Orthophosphate + Malonyl-CoA (R00742, EC 6.4.1.2). Catalysed by acetyl-CoA/propionyl-CoA/long-chain acyl-CoA carboxylase, biotin carboxylase, biotin carboxyl carrier protein: H4N58_00430, H4N58_15700.
Malonyl-CoA + Acyl-carrier protein => Malonyl-[acyl-carrier protein]. Malonyl-CoA + Acyl-carrier protein <=> CoA + Malonyl-[acyl-carrier protein] (R01626, EC 2.3.1.-). Catalysed by fatty acid synthase, bacteria type: H4N58_17145.
Very-long-chain acyl-CoA => Very-long-chain alpha-carboxyacyl-CoA. ATP + Very-long-chain acyl-CoA + HCO3- <=> ADP + Orthophosphate + Very-long-chain alpha-carboxyacyl-CoA (R13256, EC 6.4.1.-). Catalysed by acetyl-CoA/propionyl-CoA/long-chain acyl-CoA carboxylase, biotin carboxylase, biotin carboxyl carrier protein: H4N58_00430, H4N58_15700; propionyl-CoA/long-chain acyl-CoA carboxylase carboxyl transferase subunit: H4N58_15640; acyl-CoA carboxylase epsilon subunit: H4N58_15645.
Apo-[acyl-carrier protein] => Acyl-carrier protein. CoA + Apo-[acyl-carrier protein] <=> Adenosine 3',5'-bisphosphate + Acyl-carrier protein (R01625, EC 2.7.8.7). Catalysed by holo-[acyl-carrier protein] synthase: H4N58_17150.

Other genes on the map
H4N58_07120: hypothetical protein [K02078]

Name of this pathway: Mycolic acid biosynthesis - Mumia sp. ZJ1417
KEGG pathway muz00074
Class: Metabolism > Lipid metabolism
